pentose phosphate pathway (non-oxidative branch)

Organism: Drosophila melanogaster
Source: FlyCyc (gene list; steps from MetaCyc) (computationally predicted pathway/genome database)

Steps:
1. D-ribulose 5-phosphate <=> D-xylulose 5-phosphate (EC 5.1.3.1; RIBULP3EPIM-RXN)
2. D-ribulose 5-phosphate <=> D-ribose 5-phosphate (EC 5.3.1.6; RIB5PISOM-RXN)
3. D-ribose 5-phosphate + D-xylulose 5-phosphate <=> D-sedoheptulose 7-phosphate + D-glyceraldehyde 3-phosphate (EC 2.2.1.1; 1TRANSKETO-RXN)
   follows step 1
4. D-sedoheptulose 7-phosphate + D-glyceraldehyde 3-phosphate <=> β-D-fructofuranose 6-phosphate + D-erythrose 4-phosphate (EC 2.2.1.2; TRANSALDOL-RXN)
5. D-erythrose 4-phosphate + D-xylulose 5-phosphate <=> β-D-fructofuranose 6-phosphate + D-glyceraldehyde 3-phosphate (EC 2.2.1.1; 2TRANSKETO-RXN)

Genes (3): Taldo, Rpe, Rpi

Identifier: NONOXIPENT-PWY
Pathway class: Pentose Phosphate Pathways
Part of: pentose phosphate pathway
Linked pathways: D-ribulose 5-phosphate -> pentose phosphate pathway (oxidative branch) I
Expected taxonomic range: Eukaryota; Bacteria
Key reactions: transaldolase
References: PMID 3539385

Summary (from the reference record of this pathway):
General Background

The pentose phosphate pathway is an alternative way of oxidizing glucose, and in this pathway the oxidation is coupled to NADPH synthesis. As a result, the pentose phosphate pathway is a major source of reducing equivalents for biosynthesis reactions. The pentose phosphate pathway is also important for the conversion of hexoses to pentoses [Zubay83].

About This Pathway

The pentose phosphate pathway is one of the three essential pathways of central metabolism. It supplies three of Escherichia coli's 13 precursor metabolites (compounds needed for the biosyntheses): D-ribose 5-phosphate, D-sedoheptulose 7-phosphate, and D-erythrose 4-phosphate. Regardless of the carbon source upon which Escherichia coli is growing, some carbon must flow through the pentose phosphate pathway to meet the cell's requirements for these metabolites. In addition this pathway is an important source of NADPH, which is also needed for biosyntheses. The pathway begins with one intermediate of glycolysis, β-D-glucose 6-phosphate, and ends with the formation of two others, β-D-fructofuranose 6-phosphate and D-glyceraldehyde 3-phosphate.

For convenience, the pentose phosphate pathway is commonly divided into its preliminary oxidative portion, in which β-D-glucose 6-phosphate is oxidized to D-ribulose 5-phosphate, and its subsequent non-oxidative portion in which through a series of transaldolase and transketolase reactions, D-ribulose 5-phosphate is converted into β-D-fructofuranose 6-phosphate and D-glyceraldehyde 3-phosphate.
